Organism: Mycobacterium dioxanotrophicus. Proteins placed by automatic annotation (unreviewed entries).

Member: phosphoenolpyruvate carboxykinase (GTP) (EC 4.1.1.32). Genes: pckG (BTO20_35120, A0A1Y0CDK7)
  oxaloacetate + GTP = phosphoenolpyruvate + GDP + CO2 [RHEA:10388]
Member: fructose-bisphosphatase (EC 3.1.3.11). Genes: BTO20_08295 (A0A1Y0CER1)
  beta-D-fructose 1,6-bisphosphate + H2O = beta-D-fructose 6-phosphate + phosphate [RHEA:11064]
Member: glucose-6-phosphate isomerase (EC 5.3.1.9). Genes: pgi (BTO20_28995, A0A1Y0CFB7)
  alpha-D-glucose 6-phosphate = beta-D-fructose 6-phosphate [RHEA:11816]
Member: triose-phosphate isomerase (EC 5.3.1.1). Genes: tpiA (BTO20_18535, A0A1Y0C580)
  D-glyceraldehyde 3-phosphate = dihydroxyacetone phosphate [RHEA:18585]

Pathway: gluconeogenesis (carbohydrate biosynthesis) in Mycobacterium dioxanotrophicus.
